One subsystem of EMBL GEMs Aeromicrobium erythreum AR18, a genome-scale metabolic model of Aeromicrobium erythreum AR18: 8 reactions and 9 genes.
The model file names no subsystems; reactions are grouped by the subsystem or pathway that their identifiers have in BiGG, VMH, KEGG or MetaCyc, so a group may be only a fragment of its pathway.

reaction | equation | compartment | EC | gene rule | PMID
Isocitrate lyase | Isocitrate → Glyoxylate + Succinate | cytosol | 4.1.3.1 | WP_067859194.1 | -
Malate synthase | Acetyl-CoA + Glyoxylate + H2O → CoA + H+ + L-Malate | cytosol | 2.3.3.9 | WP_067859191.1 | -
Malic enzyme (NAD) | L-Malate + NAD+ → CO2 + NADH + Pyruvate | cytosol | 1.1.1.39 | WP_067856185.1 | -
Malic enzyme (NADP) | L-Malate + NADP+ → CO2 + NADPH + Pyruvate | cytosol | 1.1.1.40 | WP_067854704.1 or WP_067856185.1 | -
Inorganic diphosphatase | H2O + Diphosphate → H+ + 2 Phosphate | cytosol | 3.6.1.1 | WP_067859551.1 or WP_067859572.1 or WP_067860312.1 | -
Inorganic triphosphatase | H2O + Inorganic triphosphate → H+ + Phosphate + Diphosphate | cytosol | 3.6.1.25 | WP_067859551.1 | -
Phosphoenolpyruvate carboxylase | CO2 + H2O + Phosphoenolpyruvate → H+ + Oxaloacetate + Phosphate | cytosol | 4.1.1.31 | WP_083516495.1 | -
Phosphoenolpyruvate carboxykinase | ATP + Oxaloacetate → ADP + CO2 + Phosphoenolpyruvate | cytosol | 4.1.1.49 | WP_067860572.1 | -

Subsystem: Anaplerotic Reactions